Sphingolipid metabolism in Faecalibacillus intestinalis
Subsystem of 1982626.4 (emmamglass/ProbioticsAndWomensHealth), a genome-scale metabolic model of Faecalibacillus intestinalis. It holds 4 reactions and 5 genes.
The model file names no subsystems; reactions are grouped by the subsystem or pathway that their identifiers have in BiGG, VMH, KEGG or MetaCyc, so a group may be only a fragment of its pathway.
Gene identifiers with a prefix, such as vir:X953_15095, appear to be sequence matches in KEGG and can belong to other species.

- Sulfatide + H2O ⇌ Cerebroside + Sulfate + H+ in the cytosol. Sulfatide sulfohydrolase (EC 3.1.6.1, 3.1.6.8), encoded by vir:X953_15095.
- 5-acetamido-3,5-dideoxy-D-glycero-beta-D-galacto-non-2-ulopyranosonate + Cerebroside ⇌ GM4 + H2O in the cytosol. Acylneuraminyl hydrolase (EC 3.2.1.18), encoded by erm:EYR00_12930.
- Digalactosylceramide + H2O ⇌ beta D-Galactose + Cerebroside in the cytosol. Digalactosylceramide galactohydrolase (EC 3.2.1.22), encoded by erm:EYR00_05160.
- LacCer + H2O ⇌ alpha-D-Galactose + Glucocerebroside in the cytosol. R06099 (EC 3.2.1.23), encoded by cchv:BTM20_11375 or bhan:CGC63_00050.

Genes: vir:X953_15095, erm:EYR00_12930, cchv:BTM20_11375, bhan:CGC63_00050, erm:EYR00_05160